Organism: Asparagus officinalis
Source: MapMan bin assignment (PLAZA 5.0)

Component CPSF160/Yhh1 (1):
evm.TU.AsparagusV1_04.1125.V1.1

Phosphatase component Ssu72 (9):
evm.TU.AsparagusV1_01.2704.V1.1, evm.TU.AsparagusV1_03.1985.V1.1, evm.TU.AsparagusV1_10.775.V1.1, evm.TU.AsparagusV1_09.1173.V1.1, evm.TU.AsparagusV1_04.1052.V1.1, evm.TU.AsparagusV1_07.1006.V1.1, evm.TU.AsparagusV1_08.3385.V1.1, evm.TU.AsparagusV1_07.1173.V1.1, evm.TU.AsparagusV1_06.1028.V1.1

Component CPSF100/Ydh1 (2):
evm.TU.AsparagusV1_07.2112.V1.1 evm.TU.AsparagusV1_07.1968.V1.1

Nuclease component CPSF73-I (1):
evm.TU.AsparagusV1_10.42.V1.1

Component CPSF30/Yth1 (1):
evm.TU.AsparagusV1_06.13.V1.1

Component Fip1 (2):
evm.TU.AsparagusV1_03.2367.V1.1, evm.TU.AsparagusV1_08.1725.V1.1

Component Pfs2/FY (1):
evm.TU.AsparagusV1_05.77.V1.1

Ubiquitin ligase component PQT3/MPE1 (2):
evm.TU.AsparagusV1_05.101.V1.1, evm.TU.AsparagusV1_06.1393.V1.1

Component Symplekin/Pta1 (5):
evm.TU.AsparagusV1_05.365.V1.1, evm.TU.AsparagusV1_07.462.V1.1, evm.TU.AsparagusV1_07.237.V1.1, evm.TU.AsparagusV1_05.366.V1.1, evm.TU.AsparagusV1_07.463.V1.1

MapMan bin: RNA processing > RNA 3'-end processing > mRNA polyadenylation > Cleavage and Polyadenylation Specificity Factor (CPSF) complex
Identifier: 16.3.1.2
Parent bin: RNA processing > RNA 3'-end processing > mRNA polyadenylation
Child terms with annotated genes: RNA processing > RNA 3'-end processing > mRNA polyadenylation > Cleavage and Polyadenylation Specificity Factor (CPSF) complex > component CPSF160/Yhh1 (1); RNA processing > RNA 3'-end processing > mRNA polyadenylation > Cleavage and Polyadenylation Specificity Factor (CPSF) complex > phosphatase component Ssu72 (9); RNA processing > RNA 3'-end processing > mRNA polyadenylation > Cleavage and Polyadenylation Specificity Factor (CPSF) complex > component CPSF100/Ydh1 (2); RNA processing > RNA 3'-end processing > mRNA polyadenylation > Cleavage and Polyadenylation Specificity Factor (CPSF) complex > nuclease component CPSF73-I (1); RNA processing > RNA 3'-end processing > mRNA polyadenylation > Cleavage and Polyadenylation Specificity Factor (CPSF) complex > component CPSF30/Yth1 (1); RNA processing > RNA 3'-end processing > mRNA polyadenylation > Cleavage and Polyadenylation Specificity Factor (CPSF) complex > component Fip1 (2); RNA processing > RNA 3'-end processing > mRNA polyadenylation > Cleavage and Polyadenylation Specificity Factor (CPSF) complex > component Pfs2/FY (1); RNA processing > RNA 3'-end processing > mRNA polyadenylation > Cleavage and Polyadenylation Specificity Factor (CPSF) complex > ubiquitin ligase component PQT3/MPE1 (2); RNA processing > RNA 3'-end processing > mRNA polyadenylation > Cleavage and Polyadenylation Specificity Factor (CPSF) complex > component Symplekin/Pta1 (5)
